S-adenosyl-L-methionine biosynthesis in Pelagimonas phthalicica

Class: Amino-acid biosynthesis. Proteins placed by automatic annotation (unreviewed entries).

Sub-pathway: S-adenosyl-L-methionine from L-methionine
Step 1 of 1: methionine adenosyltransferase (EC 2.5.1.6). Genes: metK (TRP8649_04311, A0A238JHN4)
  L-methionine + ATP + H2O = S-adenosyl-L-methionine + phosphate + diphosphate [RHEA:21080]
